Pathway: Aminoacyl-tRNA biosynthesis - Haloplanus ruber MBLA0145
KEGG pathway hrl00970
Organism: Haloplanus ruber MBLA0145
The steps and any description are KEGG's general ones. This genome's genes are matched to them by orthology.
Only part of this genome's gene assignments is listed here.
Class: Genetic Information Processing > Translation

## Reactions
L-Asparaginyl-tRNA(Asn) => L-Aspartyl-tRNA(Asn). L-Asparaginyl-tRNA(Asn) + L-Glutamate + Orthophosphate + ADP <=> L-Aspartyl-tRNA(Asn) + L-Glutamine + ATP + H2O (R04212, EC 6.3.5.6). Catalysed by aspartyl-tRNA(Asn)/glutamyl-tRNA(Gln) amidotransferase subunit B: gatB (ACOZ4L_05225).
Glutaminyl-tRNA => L-Glutamyl-tRNA(Gln). Glutaminyl-tRNA + L-Glutamate + Orthophosphate + ADP <=> L-Glutamyl-tRNA(Gln) + L-Glutamine + ATP + H2O (R03905, EC 6.3.5.7). Catalysed by aspartyl-tRNA(Asn)/glutamyl-tRNA(Gln) amidotransferase subunit B: gatB; glutamyl-tRNA(Gln) amidotransferase subunit E: gatE (ACOZ4L_13140).
L-Lysine => L-Lysyl-tRNA. ATP + L-Lysine + tRNA(Lys) <=> AMP + Diphosphate + L-Lysyl-tRNA (R03658, EC 6.1.1.6). Catalysed by lysyl-tRNA synthetase, class I: lysS (ACOZ4L_06800).
